Glycolysis in Ruegeria meonggei

Class: Carbohydrate degradation. Proteins placed by automatic annotation (unreviewed entries).

Sub-pathway: D-glyceraldehyde 3-phosphate and glycerone phosphate from D-glucose
Step 2 of 4: glucose-6-phosphate isomerase (EC 5.3.1.9). Genes: pgi (RUM8411_00109, A0A1X6Y516)
  alpha-D-glucose 6-phosphate = beta-D-fructose 6-phosphate [RHEA:11816]

Sub-pathway: D-glyceraldehyde 3-phosphate from glycerone phosphate
Step 1 of 1: triose-phosphate isomerase (EC 5.3.1.1). Genes: tpiA (RUM8411_03442, A0A1X7A1U2)
  D-glyceraldehyde 3-phosphate = dihydroxyacetone phosphate [RHEA:18585]

Sub-pathway: pyruvate from D-glyceraldehyde 3-phosphate
Step 2 of 5: phosphoglycerate kinase (EC 2.7.2.3). Genes: pgk (RUM8411_00310, A0A1X6Y8H4)
  (2R)-3-phosphoglycerate + ATP = (2R)-3-phospho-glyceroyl phosphate + ADP [RHEA:14801]
Step 3 of 5: phosphoglycerate mutase (2,3-diphosphoglycerate-dependent) (EC 5.4.2.11); phosphoglycerate mutase (2,3-diphosphoglycerate-independent) (EC 5.4.2.12). Genes: gpmI (RUM8411_01663, A0A1X6Z2C5)
  (2R)-2-phosphoglycerate = (2R)-3-phosphoglycerate [RHEA:15901]
Step 4 of 5: phosphopyruvate hydratase (EC 4.2.1.11). Genes: eno (RUM8411_00216, A0A1X6Y6Q9)
  (2R)-2-phosphoglycerate = phosphoenolpyruvate + H2O [RHEA:10164]
Step 5 of 5: pyruvate kinase (EC 2.7.1.40). Genes: ttuE (RUM8411_03921, A0A1X7A9N6)
  pyruvate + ATP = phosphoenolpyruvate + ADP + H(+) [RHEA:18157]

Not placed at a step:
Other members. Genes: fda (RUM8411_03614, A0A1X7A4J8)
